Organism: Colius striatus. Proteins placed by automatic annotation (unreviewed entries).

Member: very-long-chain 3-oxoacyl-CoA synthase (EC 2.3.1.199). Genes: ELOVL5 (N325_12461, A0A091K085)
  a very-long-chain acyl-CoA + malonyl-CoA + H(+) = a very-long-chain 3-oxoacyl-CoA + CO2 + CoA [RHEA:32727]
  (5Z,8Z,11Z,14Z)-eicosatetraenoyl-CoA + malonyl-CoA + H(+) = (7Z,10Z,13Z,16Z)-3-oxodocosatetraenoyl-CoA + CO2 + CoA [RHEA:36475]
  (9Z)-octadecenoyl-CoA + malonyl-CoA + H(+) = 3-oxo-(11Z)-eicosenoyl-CoA + CO2 + CoA [RHEA:36511]
  (9Z,12Z,15Z)-octadecatrienoyl-CoA + malonyl-CoA + H(+) = (11Z,14Z,17Z)-3-oxoeicosatrienoyl-CoA + CO2 + CoA [RHEA:36523]
  (9Z,12Z)-octadecadienoyl-CoA + malonyl-CoA + H(+) = (11Z,14Z)-3-oxoicosa-11,14-dienoyl-CoA + CO2 + CoA [RHEA:36503]
  (9Z)-hexadecenoyl-CoA + malonyl-CoA + H(+) = 3-oxo-(11Z)-octadecenoyl-CoA + CO2 + CoA [RHEA:39675]
  (6Z,9Z,12Z)-octadecatrienoyl-CoA + malonyl-CoA + H(+) = 3-oxo-(8Z,11Z,14Z)-eicosatrienoyl-CoA + CO2 + CoA [RHEA:35379]
  (6Z,9Z,12Z,15Z)-octadecatetraenoyl-CoA + malonyl-CoA + H(+) = 3-oxo-(8Z,11Z,14Z,17Z)-eicosatetraenoyl-CoA + CO2 + CoA [RHEA:35391]
  (11Z)-octadecenoyl-CoA + malonyl-CoA + H(+) = 3-oxo-(13Z)-eicosenoyl-CoA + CO2 + CoA [RHEA:39679]
Other members. Genes: N325_08968 (A0A091JYR5), N325_09858 (A0A091KUA1)

Pathway: polyunsaturated fatty acid biosynthesis (lipid metabolism) in Colius striatus.
